# Protein translocation > endoplasmic reticulum > co-translational insertion system > SRP (signal recognition particle) complex > component SRP9

Organism: Manihot esculenta
Source: MapMan bin assignment (MapMan store resource 540)

Genes assigned to this bin (2):
- LOC110611274 (signal recognition particle 9 kDa protein)
- manes.05g085500

Identifier: 23.3.1.1.3
Parent bin: Protein translocation > endoplasmic reticulum > co-translational insertion system > SRP (signal recognition particle) complex
